Organism: Panicum hallii
Source: MapMan bin assignment (PLAZA 5.0)

Genes assigned to this bin (1):
- Pahal.1G049100

MapMan bin: Amino acid metabolism > degradation > arginine > urease accessory protein activities > urease accessory protein (ureF)
Identifier: 4.2.1.3.2
Parent bin: Amino acid metabolism > degradation > arginine > urease accessory protein activities
